MapMan bin: Vesicle trafficking > endocytic trafficking > ESCRT-mediated sorting > ESCRT-III complex
Species: Vanilla planifolia
Database: MapMan bin assignment (PLAZA 5.0)
Identifier: 22.4.1.3
Parent bin: Vesicle trafficking > endocytic trafficking > ESCRT-mediated sorting
Child terms with annotated genes: Vesicle trafficking > endocytic trafficking > ESCRT-mediated sorting > ESCRT-III complex > component VPS20 (1); Vesicle trafficking > endocytic trafficking > ESCRT-mediated sorting > ESCRT-III complex > component VPS32/SNF7 (4); Vesicle trafficking > endocytic trafficking > ESCRT-mediated sorting > ESCRT-III complex > component VPS2/CHMP2 (5); Vesicle trafficking > endocytic trafficking > ESCRT-mediated sorting > ESCRT-III complex > component VPS24 (1); Vesicle trafficking > endocytic trafficking > ESCRT-mediated sorting > ESCRT-III complex > associated component VPS46/CHMP1 (4); Vesicle trafficking > endocytic trafficking > ESCRT-mediated sorting > ESCRT-III complex > associated component VPS60 (1); Vesicle trafficking > endocytic trafficking > ESCRT-mediated sorting > ESCRT-III complex > associated component FREE1 (4); Vesicle trafficking > endocytic trafficking > ESCRT-mediated sorting > ESCRT-III complex > regulatory component PROS (1)

Vesicle trafficking > endocytic trafficking > ESCRT-mediated sorting > ESCRT-III complex > component VPS20 (1):
- HPP92_022156

Vesicle trafficking > endocytic trafficking > ESCRT-mediated sorting > ESCRT-III complex > component VPS32/SNF7 (4):
HPP92_017989, HPP92_026701, HPP92_027533, HPP92_003022

Vesicle trafficking > endocytic trafficking > ESCRT-mediated sorting > ESCRT-III complex > component VPS2/CHMP2 (5):
- HPP92_000956
- HPP92_012587
- HPP92_018678
- HPP92_018694
- HPP92_019073

Vesicle trafficking > endocytic trafficking > ESCRT-mediated sorting > ESCRT-III complex > component VPS24 (1):
HPP92_008502

Vesicle trafficking > endocytic trafficking > ESCRT-mediated sorting > ESCRT-III complex > associated component VPS46/CHMP1 (4):
- HPP92_016070
- HPP92_010635
- HPP92_018416
- HPP92_016002

Vesicle trafficking > endocytic trafficking > ESCRT-mediated sorting > ESCRT-III complex > associated component VPS60 (1):
HPP92_020108

Vesicle trafficking > endocytic trafficking > ESCRT-mediated sorting > ESCRT-III complex > associated component FREE1 (4):
- HPP92_002464
- HPP92_002479
- HPP92_012942
- HPP92_012943

Vesicle trafficking > endocytic trafficking > ESCRT-mediated sorting > ESCRT-III complex > regulatory component PROS (1):
- HPP92_002530
